# Corticotropin (Pro-opiomelanocortin, Pomc, UniProt Q544U4)

Organism: Mus musculus

## Function
Corticotropin: Stimulates the adrenal glands to release cortisol.